A KEGG organism pathway
Organism: Paenibacillus polymyxa CR1 (Prokaryotes > Bacteria > Bacilli > Paenibacillus)
Projected from a reference pathway through KEGG orthologs, so not all of it need apply to this organism.

Reactions:
  L-Methionine => S-Adenosyl-L-methionine. Orthophosphate + Diphosphate + S-Adenosyl-L-methionine <=> ATP + L-Methionine + H2O (R00177, EC 2.5.1.6). Catalysed by S-adenosylmethionine synthetase: X809_39655.
  cis-beta-D-Glucosyl-2-hydroxycinnamate => cis-2-Hydroxycinnamate. cis-beta-D-Glucosyl-2-hydroxycinnamate + H2O <=> cis-2-Hydroxycinnamate + D-Glucose (R04998, EC 3.2.1.21). Catalysed by beta-glucosidase: X809_00770, X809_01350, X809_04425, X809_05475, X809_28680, X809_28685, X809_40370; beta-glucosidase: X809_35610, X809_37550.
  3-Dehydroshikimate => 3,5-Dehydroshikimate. 3-Dehydroshikimate + NADP+ <=> 3,5-Dehydroshikimate + NADPH + H+ (R12885, EC 1.1.1.25). Catalysed by shikimate dehydrogenase: X809_33190.

Compounds on the reference map, across all species:
S-Adenosyl-L-methionine; Acetyl-CoA; Oxaloacetate; L-Aspartate; L-Methionine; Phosphoenolpyruvate; L-Tryptophan; L-Phenylalanine; L-Tyrosine; Malonyl-CoA; Anthranilate; Agmatine; p-Coumaroyl-CoA; Chorismate; Prephenate; Caffeoyl-CoA; Geranylgeranyl diphosphate; Feruloyl-CoA; trans-Cinnamate; trans,trans-Farnesyl diphosphate; Indole; Shikimate; Coniferyl alcohol; Squalene; Bergaptol; Xanthotoxol; (S)-2,3-Epoxysqualene; 1-O-Galloyl-beta-D-glucose; 3-(2-Hydroxyphenyl)propanoate; Gallate; Scopolin; Bergapten; Scopoletin; trans-2-Hydroxycinnamate; Xanthotoxin; Isopimpinellin; Dihydrocoumarin; 3-Dehydroshikimate; 5-Hydroxyxanthotoxin; Indoleglycerol phosphate; p-Coumaroylagmatine; Pentagalloylglucose; DIMBOA-glucoside; trans-beta-D-Glucosyl-2-hydroxycinnamate; Nicotianamine; (+)-Pinoresinol; cis-2-Hydroxycinnamate; cis-beta-D-Glucosyl-2-hydroxycinnamate; Coumarin; Zeaxanthin; Dronabinol; Cannabidiol; Gramine; Hordatine A; Hordatine B; Crocetin; Crocin; beta-Amyrin; Echinocystic acid; Ginsenoside Rg1; Quillaic acid; Angelicin; Esculetin; Fraxetin; Marmesin; Psoralen; Scoparone; Umbelliferone; Deoxypodophyllotoxin; Dihydroanhydropodorhizol; Lariciresinol; Matairesinol; Cannabidiolic acid; Podophyllotoxin; 3-Hydroxyindolin-2-one; Indolin-2-one; 2'-Deoxymugineic acid; 3''-Deamino-3''-oxonicotianamine; Mugineic acid; 3-Epihydroxymugineic acid; 3-Epihydroxy-2'-deoxymugineic acid; HBOA; DIBOA; DIBOA-glucoside; Picrocrocin; Safranal; Oleanolic acid; trans-Crocetin (beta-D-glucosyl) (beta-D-gentibiosyl) ester; TRIBOA-glucoside; Isoscopoletin; Osthenol; Demethylsuberosin; Secoisolariciresinol; Feruloylagmatine; (+)-Columbianetin; Crocetin dialdehyde; (3S)-3-Hydroxycyclocitral; Dammarenediol-II; beta-D-Glucosyl crocetin; Bis(beta-D-glucosyl) crocetin; beta-D-Gentiobiosyl crocetin; Cannabigerolate; 3,5,7-Trioxododecanoyl-CoA; 2,4-Dihydroxy-6-pentylbenzoate; (-)-Lariciresinol; (-)-Pinoresinol; (+)-Secoisolariciresinol; Ginsenoside Rb1; Protopanaxadiol; Protopanaxatriol; Ginsenoside Rd; Ginsenoside Rg3; Ginsenoside F2; Ginsenoside F1; beta-Citraurin; Bursehernin; (-)-5'-Demethylyatein; Pluviatolide; 6-Hydroxyferuloyl-CoA; 3-(Aminomethyl)indole; (1H-Indol-3-yl)-N-methylmethanamine; Delta9-Tetrahydrocannabinolate; Sideretin; 2,4-Dihydroxycinnamoyl-CoA; Ginsenoside C-K; (20S)-Ginsenoside Rh2; Ginsenoside Rh1; Bergamottin; Epoxybergamottin; 6',7'-Dihydroxybergamottin; 3,5-Dehydroshikimate; 5,8-Dihydroxypsoralen; 8-Hydroxybergapten; 6,7,8-Trihydroxycoumarin; Quillaic acid 3-O-beta-D-glucuronide; Quillaic acid 3-O-beta-D-galactosyl-1,2-beta-D-glucuronide; Quillaic acid 3-O-beta-D-xylosyl-1,3-(beta-D-galactosyl-1,2)-beta-D-glucuronide; Quillaic acid 3-O-alpha-L-rhamnosyl-1,3-(beta-D-galactosyl-1,2)-beta-D-glucuronide; Quillaic acid 3-O-beta-D-xylosyl-1,3-(beta-D-galactosyl-1,2)-beta-D-glucuronide-28-O-beta-D-fucoside; Quillaic acid 3-O-alpha-L-rhamnosyl-1,3-(beta-D-galactosyl-1,2)-beta-D-glucuronide-28-O-beta-D-fucoside; Quillaic acid 3-O-beta-D-xylosyl-1,3-(beta-D-galactosyl-1,2)-beta-D-glucuronide-28-O-alpha-L-rhamnosyl-1,2-beta-D-fucoside; Quillaic acid 3-O-alpha-L-rhamnosyl-1,3-(beta-D-galactosyl-1,2)-beta-D-glucuronide-28-O-alpha-L-rhamnosyl-1,2-beta-D-fucoside; Quillaic acid 3-O-beta-D-xylosyl-1,3-(beta-D-galactosyl-1,2)-beta-D-glucuronide-28-O-beta-D-xylosyl-1,4-alpha-L-rhamnosyl-1,2-beta-D-fucoside; Quillaic acid 3-O-alpha-L-rhamnosyl-1,3-(beta-D-galactosyl-1,2)-beta-D-glucuronide-28-O-beta-D-xylosyl-1,4-alpha-L-rhamnosyl-1,2-beta-D-fucoside; Quillaic acid 3-O-beta-D-xylosyl-1,3-(beta-D-galactosyl-1,2)-beta-D-glucuronide-28-O-beta-D-xylosyl-1,3-beta-D-xylosyl-1,4-alpha-L-rhamnosyl-1,2-beta-D-fucoside; Quillaic acid 3-O-alpha-L-rhamnosyl-1,3-(beta-D-galactosyl-1,2)-beta-D-glucuronide-28-O-beta-D-xylosyl-1,3-beta-D-xylosyl-1,4-alpha-L-rhamnosyl-1,2-beta-D-fucoside; Quillaic acid 3-O-beta-D-xylosyl-1,3-(beta-D-galactosyl-1,2)-beta-D-glucuronide-28-O-beta-D-apiosyl-1,3-beta-D-xylosyl-1,4-alpha-L-rhamnosyl-1,2-beta-D-fucoside; Quillaic acid 3-O-alpha-L-rhamnosyl-1,3-(beta-D-galactosyl-1,2)-beta-D-glucuronide-28-O-beta-D-apiosyl-1,3-beta-D-xylosyl-1,4-alpha-L-rhamnosyl-1,2-beta-D-fucoside; Quillaic acid 3-O-beta-D-xylosyl-1,3-(beta-D-galactosyl-1,2)-beta-D-glucuronide 28-O-beta-D-apiosyl-1,3-beta-D-xylosyl-1,4-(beta-D-glucosyl-1,3)-alpha-L-rhamnosyl-1,2-(alpha-L-rhamnosyl-1,3)-4-O-acetyl-beta-D-fucoside

The pathway described above: Biosynthesis of various plant secondary metabolites - Paenibacillus polymyxa CR1
KEGG pathway ppol00999
Class: Metabolism > Biosynthesis of other secondary metabolites

Related pathways:
  Glycolysis / Gluconeogenesis; Citrate cycle (TCA cycle); Cysteine and methionine metabolism; Phenylalanine, tyrosine and tryptophan biosynthesis; Terpenoid backbone biosynthesis
